DNA damage response > homologous recombination repair (HR) > Smc5-Smc6 complex > NSE2-SMC5-SMC6 subcomplex > SUMO-ligase component HYP2/NSE2
Digitaria exilis, MapMan bin assignment (PLAZA 5.0)

Identifier: 14.3.6.1.3
Parent bin: DNA damage response > homologous recombination repair (HR) > Smc5-Smc6 complex > NSE2-SMC5-SMC6 subcomplex

Genes assigned to this bin (2):
- Dexi3A01G0016450
- Dexi3B01G0016750
